Cell cycle organisation > DNA replication > elongation > DNA polymerase epsilon complex > catalytic component POL2/POLE1
Cardamine hirsuta, MapMan bin assignment (PLAZA 5.0)

Identifier: 13.2.3.3.1
Parent bin: Cell cycle organisation > DNA replication > elongation > DNA polymerase epsilon complex

Genes assigned to this bin (2):
- CARHR038410
- CARHR008100
